Protein biosynthesis > organelle machinery > plastidial ribosome > large ribosomal subunit proteome > component psRPL33
Solanum lycopersicum, MapMan bin assignment (PLAZA 5.0)

Identifier: 17.7.2.1.28
Parent bin: Protein biosynthesis > organelle machinery > plastidial ribosome > large ribosomal subunit proteome

Genes assigned to this bin (1):
- rpl33 (ribosomal protein L33)
